Pathway: Inositol phosphate metabolism - Leptopilina heterotoma
KEGG pathway lht00562
Organism: Leptopilina heterotoma (Eukaryotes > Animals > Insects > Hymenoptera)
Derived from the reference map by orthology, which does not show that the pathway is active here.
Only part of this genome's gene assignments is listed here.
Class: Metabolism > Carbohydrate metabolism

[Inositol phosphate metabolism, PI=> PIP2 => Ins(1,4,5)P3 => Ins(1,3,4,5)P4 (module M00130, complete in this genome)]
(1) 1-Phosphatidyl-D-myo-inositol => 1-Phosphatidyl-1D-myo-inositol 4-phosphate. ATP + 1-Phosphatidyl-D-myo-inositol <=> ADP + 1-Phosphatidyl-1D-myo-inositol 4-phosphate (R03361, EC 2.7.1.67). Catalysed by phosphatidylinositol 4-kinase A: Pi4KIIIalpha (122512257); phosphatidylinositol 4-kinase type 2: Pi4KIIalpha (122509004); phosphatidylinositol 4-kinase B: fwd (122504253).
(2) 1-Phosphatidyl-1D-myo-inositol 4-phosphate => 1-Phosphatidyl-D-myo-inositol 4,5-bisphosphate. ATP + 1-Phosphatidyl-1D-myo-inositol 4-phosphate <=> ADP + 1-Phosphatidyl-D-myo-inositol 4,5-bisphosphate (R03469, EC 2.7.1.68). Catalysed by 1-phosphatidylinositol-4-phosphate 5-kinase: PIP5K59B (122510667).
(3) 1-Phosphatidyl-D-myo-inositol 4,5-bisphosphate => D-myo-Inositol 1,4,5-trisphosphate. 1-Phosphatidyl-D-myo-inositol 4,5-bisphosphate + H2O <=> D-myo-Inositol 1,4,5-trisphosphate + 1,2-Diacyl-sn-glycerol (R03435, EC 3.1.4.11). Catalysed by phosphatidylinositol phospholipase C, gamma-1: sl (122501490); phosphatidylinositol phospholipase C, beta: 122498130, Plc21C (122503839), 122504913; phosphatidylinositol phospholipase C, epsilon: 122506461.
(4) D-myo-Inositol 1,4,5-trisphosphate => 1D-myo-Inositol 1,3,4,5-tetrakisphosphate. ATP + D-myo-Inositol 1,4,5-trisphosphate <=> ADP + 1D-myo-Inositol 1,3,4,5-tetrakisphosphate (R03433, EC 2.7.1.127). Catalysed by 1D-myo-inositol-triphosphate 3-kinase: IP3K1 (122506503), IP3K2 (122510331).

[Inositol phosphate metabolism, Ins(1,3,4,5)P4 => Ins(1,3,4)P3 => myo-inositol (module M00131, partly present)]
(1) 1D-myo-Inositol 1,3,4,5-tetrakisphosphate => 1D-myo-Inositol 1,3,4-trisphosphate. 1D-myo-Inositol 1,3,4,5-tetrakisphosphate + H2O <=> 1D-myo-Inositol 1,3,4-trisphosphate + Orthophosphate (R03430, EC 3.1.3.56). Catalysed by inositol polyphosphate 5-phosphatase INPP5A: 5PtaseI (122512993); inositol polyphosphate 5-phosphatase INPP5J/K: 122506634.
(2) 1D-myo-Inositol 1,3,4-trisphosphate => D-myo-Inositol 3,4-bisphosphate. 1D-myo-Inositol 1,3,4-trisphosphate + H2O <=> D-myo-Inositol 3,4-bisphosphate + Orthophosphate (R03427, EC 3.1.3.57). Catalysed by inositol polyphosphate 1-phosphatase: Ipp (122511215).
(3) D-myo-Inositol 3,4-bisphosphate => 1D-myo-Inositol 3-phosphate. Reaction R04372.
(4) 1D-myo-Inositol 3-phosphate => myo-Inositol. 1D-myo-Inositol 3-phosphate + H2O <=> myo-Inositol + Orthophosphate (R01187, EC 3.1.3.25). Catalysed by myo-inositol-1(or 4)-monophosphatase: 122499120, 122506991, 122506992, 122506993, 122506994.

[Inositol phosphate metabolism, Ins(1,3,4)P3 => phytate (module M00132, partly present)]
(1) 1D-myo-Inositol 1,3,4-trisphosphate => 1D-myo-Inositol 1,3,4,6-tetrakisphosphate. ATP + 1D-myo-Inositol 1,3,4-trisphosphate <=> ADP + 1D-myo-Inositol 1,3,4,6-tetrakisphosphate (R03429, EC 2.7.1.159). Catalysed by inositol-1,3,4-trisphosphate 5/6-kinase / inositol-tetrakisphosphate 1-kinase: 122505432.
(2) 1D-myo-Inositol 1,3,4,6-tetrakisphosphate => 1D-myo-Inositol 1,3,4,5,6-pentakisphosphate. ATP + 1D-myo-Inositol 1,3,4,6-tetrakisphosphate <=> ADP + 1D-myo-Inositol 1,3,4,5,6-pentakisphosphate (R03478, EC 2.7.1.140). Catalysed by inositol-polyphosphate multikinase: Ipk2 (122504668).
(3) 1D-myo-Inositol 1,3,4,5,6-pentakisphosphate => Phytic acid. Reaction R05202.

[Further reactions]
1-Phosphatidyl-D-myo-inositol => Inositol 1-phosphate. 1-Phosphatidyl-D-myo-inositol + H2O <=> Inositol 1-phosphate + 1,2-Diacyl-sn-glycerol (R03332, EC 3.1.4.11). Catalysed by phosphatidylinositol phospholipase C, gamma-1: sl; phosphatidylinositol phospholipase C, beta: 122498130, Plc21C, 122504913; phosphatidylinositol phospholipase C, epsilon: 122506461.
Inositol 1-phosphate => myo-Inositol. Inositol 1-phosphate + H2O <=> myo-Inositol + Orthophosphate (R01185, EC 3.1.3.25). Catalysed by myo-inositol-1(or 4)-monophosphatase: 122499120, 122506991, 122506992, 122506993, 122506994.
3-Oxopropanoate => Acetyl-CoA. 3-Oxopropanoate + CoA + NAD+ <=> Acetyl-CoA + CO2 + NADH + H+ (R00705, EC 1.2.1.18, 1.2.1.27). Catalysed by malonate-semialdehyde dehydrogenase (acetylating) / methylmalonate-semialdehyde dehydrogenase: 122507691.
3-Oxopropanoate => Acetyl-CoA. 3-Oxopropanoate + CoA + NADP+ <=> Acetyl-CoA + CO2 + NADPH + H+ (R00706, EC 1.2.1.18). Catalysed by malonate-semialdehyde dehydrogenase (acetylating) / methylmalonate-semialdehyde dehydrogenase: 122507691.
Glycerone phosphate => D-Glyceraldehyde 3-phosphate. D-Glyceraldehyde 3-phosphate <=> Glycerone phosphate (R01015, EC 5.3.1.1). Catalysed by triosephosphate isomerase (TIM): Tpi (122512248).
myo-Inositol => D-Glucuronate. myo-Inositol + Oxygen <=> D-Glucuronate + H2O (R01184, EC 1.13.99.1). Catalysed by inositol oxygenase: Miox (122511307).
myo-Inositol => 1-Phosphatidyl-D-myo-inositol. CDP-diacylglycerol + myo-Inositol <=> CMP + 1-Phosphatidyl-D-myo-inositol (R01802, EC 2.7.8.11). Catalysed by CDP-diacylglycerol--inositol 3-phosphatidyltransferase: Pis (122508685).
1-Phosphatidyl-D-myo-inositol => 1-Phosphatidyl-1D-myo-inositol 3-phosphate. ATP + 1-Phosphatidyl-D-myo-inositol <=> ADP + 1-Phosphatidyl-1D-myo-inositol 3-phosphate (R03362, EC 2.7.1.137, 2.7.1.154). Catalysed by phosphatidylinositol 3-kinase: Pi3K59F (122500516); phosphatidylinositol-4-phosphate 3-kinase: Pi3K68D (122504859).
1-Phosphatidyl-1D-myo-inositol 3-phosphate => 1-Phosphatidyl-D-myo-inositol. 1-Phosphatidyl-1D-myo-inositol 3-phosphate + H2O <=> 1-Phosphatidyl-D-myo-inositol + Orthophosphate (R03363, EC 3.1.3.67). Catalysed by phosphatidylinositol-3,4,5-trisphosphate 3-phosphatase and dual-specificity protein phosphatase PTEN: Pten (122507013).
Phosphatidylinositol-3,4,5-trisphosphate => 1-Phosphatidyl-D-myo-inositol 4,5-bisphosphate. Phosphatidylinositol-3,4,5-trisphosphate + H2O <=> 1-Phosphatidyl-D-myo-inositol 4,5-bisphosphate + Orthophosphate (R04513, EC 3.1.3.67). Catalysed by phosphatidylinositol-3,4,5-trisphosphate 3-phosphatase and dual-specificity protein phosphatase PTEN: Pten.
1-Phosphatidyl-D-myo-inositol 4,5-bisphosphate => 1-Phosphatidyl-1D-myo-inositol 4-phosphate. 1-Phosphatidyl-D-myo-inositol 4,5-bisphosphate + H2O <=> 1-Phosphatidyl-1D-myo-inositol 4-phosphate + Orthophosphate (R04404, EC 3.1.3.36). Catalysed by inositol polyphosphate 5-phosphatase INPP5B/F: Ocrl (122509962); inositol polyphosphate 5-phosphatase INPP5E: INPP5E (122500441); synaptojanin: Synj (122499938).
1-Phosphatidyl-1D-myo-inositol 4-phosphate => 1-Phosphatidyl-1D-myo-inositol 3,4-bisphosphate. ATP + 1-Phosphatidyl-1D-myo-inositol 4-phosphate <=> ADP + 1-Phosphatidyl-1D-myo-inositol 3,4-bisphosphate (R05795, EC 2.7.1.154). Catalysed by phosphatidylinositol-4-phosphate 3-kinase: Pi3K68D.
1-Phosphatidyl-1D-myo-inositol 3-phosphate => 1-Phosphatidyl-1D-myo-inositol 3,5-bisphosphate. ATP + 1-Phosphatidyl-1D-myo-inositol 3-phosphate <=> ADP + 1-Phosphatidyl-1D-myo-inositol 3,5-bisphosphate (R05802, EC 2.7.1.150). Catalysed by 1-phosphatidylinositol-3-phosphate 5-kinase: fab1 (122500635).
1-Phosphatidyl-1D-myo-inositol 3,5-bisphosphate => 1-Phosphatidyl-1D-myo-inositol 5-phosphate. 1-Phosphatidyl-1D-myo-inositol 3,5-bisphosphate + H2O <=> 1-Phosphatidyl-1D-myo-inositol 5-phosphate + Orthophosphate (R10928, EC 3.1.3.95). Catalysed by myotubularin-related protein 1/2: mtm (122500351); myotubularin-related protein 3/4: 122510506; myotubularin-related protein 6/7/8: Mtmr6 (122503503); myotubularin-related protein 14: EDTP (122509447).
1-Phosphatidyl-1D-myo-inositol 5-phosphate => 1-Phosphatidyl-D-myo-inositol 4,5-bisphosphate. ATP + 1-Phosphatidyl-1D-myo-inositol 5-phosphate <=> ADP + 1-Phosphatidyl-D-myo-inositol 4,5-bisphosphate (R05803, EC 2.7.1.149). Catalysed by 1-phosphatidylinositol-5-phosphate 4-kinase: PIP4K (122500488).
1-Phosphatidyl-D-myo-inositol 4,5-bisphosphate => Phosphatidylinositol-3,4,5-trisphosphate. ATP + 1-Phosphatidyl-D-myo-inositol 4,5-bisphosphate <=> ADP + Phosphatidylinositol-3,4,5-trisphosphate (R04545, EC 2.7.1.153). Catalysed by phosphatidylinositol-4,5-bisphosphate 3-kinase catalytic subunit alpha/beta/delta: Pi3K92E (122508294).
Phosphatidylinositol-3,4,5-trisphosphate => 1-Phosphatidyl-1D-myo-inositol 3,4-bisphosphate. Phosphatidylinositol-3,4,5-trisphosphate + H2O <=> 1-Phosphatidyl-1D-myo-inositol 3,4-bisphosphate + Orthophosphate (R09827, EC 3.1.3.36). Catalysed by inositol polyphosphate 5-phosphatase INPP5B/F: Ocrl; inositol polyphosphate 5-phosphatase INPP5E: INPP5E; synaptojanin: Synj.
1-Phosphatidyl-1D-myo-inositol 3,5-bisphosphate => 1-Phosphatidyl-1D-myo-inositol 3-phosphate. 1-Phosphatidyl-1D-myo-inositol 3,5-bisphosphate + H2O <=> 1-Phosphatidyl-1D-myo-inositol 3-phosphate + Orthophosphate (R12124, EC 3.1.3.-). Catalysed by phosphatidylinositol 3,5-bisphosphate 5-phosphatase: FIG4 (122506090).
1-Phosphatidyl-1D-myo-inositol 4-phosphate => 1-Phosphatidyl-D-myo-inositol. 1-Phosphatidyl-1D-myo-inositol 4-phosphate + H2O <=> 1-Phosphatidyl-D-myo-inositol + Orthophosphate (R11680, EC 3.1.3.-). Catalysed by phosphatidylinositol 4-phosphatase: Sac1 (122503037); phosphatidylinositol 4-phosphatase: sp3 (122498798).
D-myo-Inositol 1,4,5-trisphosphate => 1D-myo-Inositol 1,4-bisphosphate. D-myo-Inositol 1,4,5-trisphosphate + H2O <=> 1D-myo-Inositol 1,4-bisphosphate + Orthophosphate (R03394, EC 3.1.3.56). Catalysed by inositol polyphosphate 5-phosphatase INPP5A: 5PtaseI; inositol polyphosphate 5-phosphatase INPP5J/K: 122506634.
1D-myo-Inositol 1,4-bisphosphate => myo-Inositol 4-phosphate. 1D-myo-Inositol 1,4-bisphosphate + H2O <=> myo-Inositol 4-phosphate + Orthophosphate (R03393, EC 3.1.3.57). Catalysed by inositol polyphosphate 1-phosphatase: Ipp.
myo-Inositol 4-phosphate => myo-Inositol. myo-Inositol 4-phosphate + H2O <=> myo-Inositol + Orthophosphate (R01186, EC 3.1.3.25). Catalysed by myo-inositol-1(or 4)-monophosphatase: 122499120, 122506991, 122506992, 122506993, 122506994.
D-myo-Inositol 1,4,5-trisphosphate => 1D-myo-Inositol 1,4,5,6-tetrakisphosphate. ATP + D-myo-Inositol 1,4,5-trisphosphate <=> ADP + 1D-myo-Inositol 1,4,5,6-tetrakisphosphate (R05800, EC 2.7.1.151). Catalysed by inositol-polyphosphate multikinase: Ipk2.
1D-myo-Inositol 1,4,5,6-tetrakisphosphate => 1D-myo-Inositol 1,3,4,5,6-pentakisphosphate. ATP + 1D-myo-Inositol 1,4,5,6-tetrakisphosphate <=> ADP + 1D-myo-Inositol 1,3,4,5,6-pentakisphosphate (R05801, EC 2.7.1.151). Catalysed by inositol-polyphosphate multikinase: Ipk2.
1D-myo-Inositol 1,3,4,5-tetrakisphosphate => D-myo-Inositol 1,4,5-trisphosphate. 1D-myo-Inositol 1,3,4,5-tetrakisphosphate + H2O <=> D-myo-Inositol 1,4,5-trisphosphate + Orthophosphate (R03434, EC 3.1.3.62). Catalysed by multiple inositol-polyphosphate phosphatase / 2,3-bisphosphoglycerate 3-phosphatase: 122509284.
1D-myo-Inositol 1,3,4-trisphosphate => 1D-myo-Inositol 1,3,4,5-tetrakisphosphate. ATP + 1D-myo-Inositol 1,3,4-trisphosphate <=> ADP + 1D-myo-Inositol 1,3,4,5-tetrakisphosphate (R03428, EC 2.7.1.159). Catalysed by inositol-1,3,4-trisphosphate 5/6-kinase / inositol-tetrakisphosphate 1-kinase: 122505432.
Phytic acid => 1-Diphosinositol pentakisphosphate. ATP + Phytic acid <=> ADP + 1-Diphosinositol pentakisphosphate (R05799, EC 2.7.4.24). Catalysed by inositol-hexakisphosphate/diphosphoinositol-pentakisphosphate 1-kinase: l(1)G0196 (122499950).
1-Diphosinositol pentakisphosphate => 1D-myo-Inositol 1,5-bis(diphosphate) 2,3,4,6-tetrakisphosphate. ATP + 1-Diphosinositol pentakisphosphate <=> ADP + 1D-myo-Inositol 1,5-bis(diphosphate) 2,3,4,6-tetrakisphosphate (R10548, EC 2.7.4.21). Catalysed by inositol-hexakisphosphate 5-kinase: Ip6k (122511192).
Phytic acid => 5-PP-InsP5. ATP + Phytic acid <=> ADP + 5-PP-InsP5 (R09087, EC 2.7.4.21). Catalysed by inositol-hexakisphosphate 5-kinase: Ip6k.
5-PP-InsP5 => 1D-myo-Inositol 1,5-bis(diphosphate) 2,3,4,6-tetrakisphosphate. ATP + 5-PP-InsP5 <=> ADP + 1D-myo-Inositol 1,5-bis(diphosphate) 2,3,4,6-tetrakisphosphate (R08964, EC 2.7.4.24). Catalysed by inositol-hexakisphosphate/diphosphoinositol-pentakisphosphate 1-kinase: l(1)G0196.
1D-myo-Inositol 3,4,5,6-tetrakisphosphate <=> 1D-myo-Inositol 1,3,4,5,6-pentakisphosphate. ATP + 1D-myo-Inositol 3,4,5,6-tetrakisphosphate <=> ADP + 1D-myo-Inositol 1,3,4,5,6-pentakisphosphate (R03479, EC 2.7.1.134). Catalysed by inositol-1,3,4-trisphosphate 5/6-kinase / inositol-tetrakisphosphate 1-kinase: 122505432.
D-Glucose 6-phosphate <=> 1D-myo-Inositol 3-phosphate (R07324, EC 5.5.1.4). Catalysed by myo-inositol-1-phosphate synthase: Inos (122512062).

[Modules complete in this genome]
Inositol phosphate metabolism, PI=> PIP2 => Ins(1,4,5)P3 => Ins(1,3,4,5)P4 (M00130)
